Organism: Candidatus Sulfobium mesophilum. Proteins placed by automatic annotation (unreviewed entries).

Sub-pathway: UMP from orotate
Step 1 of 2: orotate phosphoribosyltransferase (EC 2.4.2.10). Genes: pyrE (NBG4_150011, A0A2U3QF82)
  orotidine 5'-phosphate + diphosphate = orotate + 5-phospho-alpha-D-ribose 1-diphosphate [RHEA:10380]
Step 2 of 2: orotidine-5'-phosphate decarboxylase (EC 4.1.1.23). Genes: pyrF (NBG4_20070, A0A2U3QFS9)
  orotidine 5'-phosphate + H(+) = UMP + CO2 [RHEA:11596]

Not placed at a step:
Member. Genes: pyrD (NBG4_300024, A0A2U3QH08)
  (S)-dihydroorotate + A = orotate + AH2 [RHEA:18073]
Other members. Genes: pyrK (NBG4_300023, A0A2U3QH20)

Pathway: UMP biosynthesis via de novo pathway (pyrimidine metabolism) in Candidatus Sulfobium mesophilum.
